DNA replication in Melanocharis versteri

Class: Genetic information processing. Proteins placed by automatic annotation (unreviewed entries).

Member: ribonucleoside-diphosphate reductase (EC 1.17.4.1). Genes: Rrm1_1 (MELVER_R01312, A0A7K8A7F7)
  a 2'-deoxyribonucleoside 5'-diphosphate + [thioredoxin]-disulfide + H2O = a ribonucleoside 5'-diphosphate + [thioredoxin]-dithiol [RHEA:23252]
